# beta-Lactam resistance - Hymenobacter volaticus
KEGG pathway hvl01501
Organism: Hymenobacter volaticus (Prokaryotes > Bacteria > Bacteroidota > Hymenobacter)
Projected from a reference pathway through KEGG orthologs, so not all of it need apply to this organism.
Class: Human Diseases > Drug resistance: antimicrobial

The beta-lactam antibiotics are the most widely used group of antibiotics, which exert their effect by interfering with the structural crosslinking of peptidoglycans in bacterial cell walls. Over the past decades, a rapid increase in the number of beta-lactam-resistant clinical isolates is observed. Bacterial resistance to beta-lactam antibiotics can be achieved by any of the following strategies: producing inactivating enzymes called beta-lactamases, altering the beta-lactam targets of penicillin-binding proteins (PBPs), reducing transport of beta-lactams into the periplasmic space via changes in porins, and using the mechanisms for exclusion of beta-lactams by way of efflux pumps. Resistance may result from intrinsic properties of organisms, through gene mutations, and through plasmid- and transposon-specified genes.

## Interactions and regulation (reference wiring, genes placed by orthology)
- Key: -> activation, -| inhibition, => induced expression, =| repressed expression, --- binding, -+- dissociation, ..> indirect effect, -/- lost interaction, ... state change.
- bla -| beta-Lactam antibiotics
- beta-Lactam antibiotics -| MUN86_01585 [mrcA]/MUN86_17790 [mrcA]; MUN86_02785 [mrdA]/MUN86_10610 [mrdA]/MUN86_10620 [mrdA]; the complex of MUN86_05455 [acrB]/MUN86_30010 [acrB] + MUN86_05460 [acrA]/MUN86_30015 [acrA] + MUN86_05450 [tolC] group (MUN86_05450 [tolC], MUN86_11940 [tolC], MUN86_24080 [tolC], MUN86_30315 [oprM])
- beta-Lactam antibiotics -> MUN86_18940 [ampG] (indirect effect)

## Genes
- MUN86_18940: MFS transporter [K08218]
- MUN86_13795: BlaI/MecI/CopY family transcriptional regulator [K02171]
- MUN86_22200: BlaI/MecI/CopY family transcriptional regulator [K02171]
- MUN86_05460: efflux RND transporter periplasmic adaptor subunit [K03585]
- MUN86_30015: efflux RND transporter periplasmic adaptor subunit [K03585]
- MUN86_05455: efflux RND transporter permease subunit [K18138]
- MUN86_30010: efflux RND transporter permease subunit [K18138]
- MUN86_30315: efflux transporter outer membrane subunit [K18139]
- MUN86_05450: TolC family protein [K12340]
- MUN86_11940: TolC family protein [K12340]
- MUN86_24080: TolC family protein [K12340]
- MUN86_01585: transglycosylase domain-containing protein [K05366; EC 2.4.99.28, 3.4.16.4]
- MUN86_17790: transglycosylase domain-containing protein [K05366; EC 2.4.99.28, 3.4.16.4]
- MUN86_02785: peptidoglycan glycosyltransferase [K05515; EC 3.4.16.4]
- MUN86_10610: peptidoglycan glycosyltransferase [K05515; EC 3.4.16.4]
- MUN86_10620: peptidoglycan glycosyltransferase [K05515; EC 3.4.16.4]
- bla (MUN86_03185): subclass B1 metallo-beta-lactamase [K17837; EC 3.5.2.6]
- bla (MUN86_03205): subclass B3 metallo-beta-lactamase [K17837; EC 3.5.2.6]
- bla (MUN86_21035): subclass B1 metallo-beta-lactamase [K17837; EC 3.5.2.6]
